5-phospho-alpha-D-ribose 1-diphosphate biosynthesis in Thermoclostridium caenicola

Class: Metabolic intermediate biosynthesis. Proteins placed by automatic annotation (unreviewed entries).

Sub-pathway: 5-phospho-alpha-D-ribose 1-diphosphate from D-ribose 5-phosphate (route I)
Step 1 of 1: ribose-phosphate diphosphokinase (EC 2.7.6.1). Genes: prs (SAMN05444373_100488, A0A1M6C908)
  D-ribose 5-phosphate + ATP = 5-phospho-alpha-D-ribose 1-diphosphate + AMP + H(+) [RHEA:15609]

Not placed at a step:
Member: phosphopentomutase (EC 5.4.2.7). Genes: deoB (SAMN05444373_100439, A0A1M6C3Z6)
  alpha-D-ribose 1-phosphate = D-ribose 5-phosphate [RHEA:18793]
  2-deoxy-alpha-D-ribose 1-phosphate = 2-deoxy-D-ribose 5-phosphate [RHEA:27658]
